Transport, Inner Membrane in Promicromonospora sukumoe 327MFSha3 1
Subsystem of EMBL GEMs Promicromonospora sukumoe 327MFSha3 1, a genome-scale metabolic model of Promicromonospora sukumoe 327MFSha3 1. It holds 124 reactions and 88 genes.
The model file names no subsystems; reactions are grouped by the subsystem or pathway that their identifiers have in BiGG, VMH, KEGG or MetaCyc, so a group may be only a fragment of its pathway.

reaction | equation | compartment | EC | gene rule | PMID
1,2 diacylglycerol transport via flipping (periplasm to cytoplasm, n-C12:0) | 1,2-Diacyl-sn-glycerol (didodecanoyl, n-C12:0) [periplasm] -> 1,2-Diacyl-sn-glycerol (didodecanoyl, n-C12:0) [cytosol] | several | - | - | -
1,2 diacylglycerol transport via flipping (periplasm to cytoplasm, n-C14:0) | 1,2-Diacyl-sn-glycerol (ditetradecanoyl, n-C14:0) [periplasm] -> 1,2-Diacyl-sn-glycerol (ditetradecanoyl, n-C14:0) [cytosol] | several | - | - | -
1,2 diacylglycerol transport via flipping (periplasm to cytoplasm, n-C16:0) | 1,2-Diacyl-sn-glycerol (dihexadecanoyl, n-C16:0) [periplasm] -> 1,2-Diacyl-sn-glycerol (dihexadecanoyl, n-C16:0) [cytosol] | several | - | - | -
1,2 diacylglycerol transport via flipping (periplasm to cytoplasm, n-C16:1) | 1,2-Diacyl-sn-glycerol (dihexadec-9-enoyl, n-C16:1) [periplasm] -> 1,2-Diacyl-sn-glycerol (dihexadec-9-enoyl, n-C16:1) [cytosol] | several | - | - | -
1,2 diacylglycerol transport via flipping (periplasm to cytoplasm, n-C18:1) | 1,2-Diacyl-sn-glycerol (dioctadec-11-enoyl, n-C18:1) [periplasm] -> 1,2-Diacyl-sn-glycerol (dioctadec-11-enoyl, n-C18:1) [cytosol] | several | - | - | -
2-Acyl-sn-glycero-3-phosphoethanolamine (n-C12:0) transporter via facilitated diffusion (periplasm) | 2-Acyl-sn-glycero-3-phosphoethanolamine (n-C12:0) [periplasm] -> 2-Acyl-sn-glycero-3-phosphoethanolamine (n-C12:0) [cytosol] | several | - | - | -
2-Acyl-sn-glycero-3-phosphoethanolamine (n-C14:0) transporter via facilitated diffusion (periplasm) | 2-Acyl-sn-glycero-3-phosphoethanolamine (n-C14:0) [periplasm] -> 2-Acyl-sn-glycero-3-phosphoethanolamine (n-C14:0) [cytosol] | several | - | - | -
2-Acyl-sn-glycero-3-phosphoethanolamine (n-C14:1) transporter via facilitated diffusion (periplasm) | 2-Acyl-sn-glycero-3-phosphoethanolamine (n-C14:1) [periplasm] -> 2-Acyl-sn-glycero-3-phosphoethanolamine (n-C14:1) [cytosol] | several | - | - | -
2-Acyl-sn-glycero-3-phosphoethanolamine (n-C16:0) transporter via facilitated diffusion (periplasm) | 2-Acyl-sn-glycero-3-phosphoethanolamine (n-C16:0) [periplasm] -> 2-Acyl-sn-glycero-3-phosphoethanolamine (n-C16:0) [cytosol] | several | - | - | -
2-Acyl-sn-glycero-3-phosphoethanolamine (n-C16:1) transporter via facilitated diffusion (periplasm) | 2-Acyl-sn-glycero-3-phosphoethanolamine (n-C16:1) [periplasm] -> 2-Acyl-sn-glycero-3-phosphoethanolamine (n-C16:1) [cytosol] | several | - | - | -
2-Acyl-sn-glycero-3-phosphoethanolamine (n-C18:0) transporter via facilitated diffusion (periplasm) | 2-Acyl-sn-glycero-3-phosphoethanolamine (n-C18:0) [periplasm] -> 2-Acyl-sn-glycero-3-phosphoethanolamine (n-C18:0) [cytosol] | several | - | - | -
2-Acyl-sn-glycero-3-phosphoethanolamine (n-C18:1) transporter via facilitated diffusion (periplasm) | 2-Acyl-sn-glycero-3-phosphoethanolamine (n-C18:1) [periplasm] -> 2-Acyl-sn-glycero-3-phosphoethanolamine (n-C18:1) [cytosol] | several | - | - | -
2-Acyl-sn-glycero-3-phosphoglycerol (n-C14:1) transporter via facilitated diffusion (periplasm) | 2-Acyl-sn-glycero-3-phosphoglycerol (n-C14:1) [periplasm] -> 2-Acyl-sn-glycero-3-phosphoglycerol (n-C14:1) [cytosol] | several | - | - | -
H+/Isovalerate symport (periplasm) | H+ [periplasm] + 3-Methylbutanoic acid [periplasm] -> H+ [cytosol] + 3-Methylbutanoic acid [cytosol] | several | - | WP_020013253.1 | -
Na+/Isovalerate symport (periplasm) | Sodium [periplasm] + 3-Methylbutanoic acid [periplasm] -> Sodium [cytosol] + 3-Methylbutanoic acid [cytosol] | several | - | WP_020013253.1 | -
4-hydroxybenzoaldehyde transport in via proton symport  (periplasm) | H+ [periplasm] + 4-Hydroxybenzaldehyde [periplasm] -> H+ [cytosol] + 4-Hydroxybenzaldehyde [cytosol] | several | - | - | -
4 hydroxyphenylacetate transport in via proton symport periplasm | H+ [periplasm] + 4-Hydroxyphenylacetate [periplasm] -> H+ [cytosol] + 4-Hydroxyphenylacetate [cytosol] | several | - | WP_026365447.1 | -
Acetate reversible transport via proton symport (periplasm) | Acetate [periplasm] + H+ [periplasm] <-> Acetate [cytosol] + H+ [cytosol] | several | - | WP_020013253.1 | -
Na+/Acetate symport (periplasm) | Acetate [periplasm] + Sodium [periplasm] <-> Acetate [cytosol] + Sodium [cytosol] | several | - | WP_020013253.1 | -
Adenine transport via proton symport (reversible) (periplasm) | Adenine [periplasm] + H+ [periplasm] <-> Adenine [cytosol] + H+ [cytosol] | several | - | WP_020017250.1 | -
Adenosine transport in via proton symport (periplasm) | Adenosine [periplasm] + H+ [periplasm] <-> Adenosine [cytosol] + H+ [cytosol] | several | - | - | -
D-alanyl-D-alanine (DalaDala) transport via ABC system (periplasm) | ATP [cytosol] + H2O [cytosol] + D-Alanyl-D-alanine [periplasm] -> ADP [cytosol] + D-Alanyl-D-alanine [cytosol] + H+ [cytosol] + Phosphate [cytosol] | several | - | WP_020014757.1 and WP_020017074.1 and WP_020017075.1 and WP_020017680.1 and WP_026365580.1 | -
L-arabinose transport via proton antiport (periplasm) | L-Arabinose [cytosol] + H+ [periplasm] -> H+ [cytosol] + L-Arabinose [periplasm] | several | - | WP_020015494.1 or WP_020017423.1 | -
Arsenite efflux via ATP hydrolysis (periplasm) | Arsenite [cytosol] + ATP [cytosol] + H2O [cytosol] -> ADP [cytosol] + H+ [cytosol] + Phosphate [cytosol] + Arsenite [periplasm] | several | 3.6.3.16 | WP_020015479.1 | -
Arsenate reversible transport via symport (periplasm) | H+ [periplasm] + Arsenate [periplasm] <-> Arsenate [cytosol] + H+ [cytosol] | several | - | WP_020015777.1 | -
Butanesulfonate transport via ABC system (periplasm) | ATP [cytosol] + H2O [cytosol] + Butanesulfonate [periplasm] -> ADP [cytosol] + Butanesulfonate [cytosol] + H+ [cytosol] + Phosphate [cytosol] | several | - | (WP_020013813.1 and WP_020014467.1 and WP_026365398.1) or (WP_020017436.1 and WP_020017437.1 and WP_033327775.1) | -
Butyrate transport via proton symport, reversible (periplasm) | Butyrate (n-C4:0) [periplasm] + H+ [periplasm] <-> Butyrate (n-C4:0) [cytosol] + H+ [cytosol] | several | - | WP_020013253.1 | -
Butyrate transport via sodium symport (periplasm) | Butyrate (n-C4:0) [periplasm] + Sodium [periplasm] -> Butyrate (n-C4:0) [cytosol] + Sodium [cytosol] | several | - | WP_020013253.1 | -
Calcium transport via ABC system (periplasm) | ATP [cytosol] + H2O [cytosol] + Calcium [periplasm] -> ADP [cytosol] + Calcium [cytosol] + H+ [cytosol] + Phosphate [cytosol] | several | 3.6.3.8 | WP_020014264.1 | -
Cellobiose transport via PEPPyr PTS | Phosphoenolpyruvate [cytosol] + Cellobiose [extracellular space] -> Pyruvate [cytosol] + 6pgg c [cytosol] | several | - | - | -
Pyruvate reversible transport via proton symport (periplasm) | H+ [periplasm] + Pyruvate [periplasm] <-> H+ [cytosol] + Pyruvate [cytosol] | several | - | WP_020013253.1 | -
L-Cysteinylglycine (Cys-Gly) transport via ABC system (periplasm) | ATP [cytosol] + H2O [cytosol] + Cys-Gly [periplasm] -> ADP [cytosol] + Cys-Gly [cytosol] + H+ [cytosol] + Phosphate [cytosol] | several | - | WP_020014757.1 and WP_020017074.1 and WP_020017075.1 and WP_020017680.1 and WP_026365580.1 | -
CO2 transporter via diffusion (periplasm) | CO2 [periplasm] <-> CO2 [cytosol] | several | - | none (spontaneous) | -
Cytidine transport in via proton symport (periplasm) | Cytidine [periplasm] + H+ [periplasm] <-> Cytidine [cytosol] + H+ [cytosol] | several | - | - | -
D-arabinose transport via proton antiport (periplasm) | H+ [periplasm] + D Arabinose [cytosol] -> H+ [cytosol] + D Arabinose [periplasm] | several | - | WP_020015494.1 or WP_020017423.1 or WP_084468098.1 | -
2-dehydro-3-deoxy-D-gluconate transport via proton symport, reversible (periplasm) | 2-Dehydro-3-deoxy-D-gluconate [periplasm] + H+ [periplasm] <-> 2-Dehydro-3-deoxy-D-gluconate [cytosol] + H+ [cytosol] | several | - | WP_033325752.1 | -
Ethanesulfonate transport via ABC system (periplasm) | ATP [cytosol] + H2O [cytosol] + Ethanesulfonate [periplasm] -> ADP [cytosol] + Ethanesulfonate [cytosol] + H+ [cytosol] + Phosphate [cytosol] | several | - | WP_020017436.1 and WP_020017437.1 and WP_033327775.1 | -
Ethanol reversible transport via diffusion (periplasm) | Ethanol [periplasm] <-> Ethanol [cytosol] | several | - | none (spontaneous) | -
Fatty-acid--CoA ligase (isobutanoate transport via vectoral Co-A coupling) | ATP [cytosol] + CoA [cytosol] + H+ [periplasm] + Isobutyrate [periplasm] -> AMP [cytosol] + H+ [cytosol] + Diphosphate [cytosol] + Isobutyryl-CoA [cytosol] | several | - | WP_020016231.1 | -
Fatty-acid--CoA ligase (butanoate transport via vectoral Co-A coupling) | ATP [cytosol] + CoA [cytosol] + Butyrate (n-C4:0) [periplasm] + H+ [periplasm] -> AMP [cytosol] + Butanoyl-CoA [cytosol] + H+ [cytosol] + Diphosphate [cytosol] | several | - | WP_020016231.1 | -
Fatty-acid--CoA ligase (isovalerate transport via vectoral Co-A coupling) | ATP [cytosol] + CoA [cytosol] + H+ [periplasm] + 3-Methylbutanoic acid [periplasm] -> AMP [cytosol] + H+ [cytosol] + Diphosphate [cytosol] + Isovaleryl-CoA [cytosol] | several | - | WP_020016231.1 | -
Iron (II) transport via ABC system (GTP) (periplasm) | GTP [cytosol] + H2O [cytosol] + Fe2+ [periplasm] -> Fe2+ [cytosol] + GDP [cytosol] + H+ [cytosol] + Phosphate [cytosol] | several | - | WP_020013785.1 | -
Iron (III) transport via ABC system (GTP) (periplasm) | GTP [cytosol] + H2O [cytosol] + Fe3+ [periplasm] -> Fe3+ [cytosol] + GDP [cytosol] + H+ [cytosol] + Phosphate [cytosol] | several | - | WP_020013785.1 | -
Enterochelin transport2 via ABC system periplasm | ATP [cytosol] + Enterochelin [cytosol] + H2O [cytosol] -> ADP [cytosol] + H+ [cytosol] + Phosphate [cytosol] + Enterochelin [periplasm] | several | - | WP_020015265.1 | -
Enterochelin transport (secretion) | Enterochelin [cytosol] + H+ [periplasm] -> H+ [cytosol] + Enterochelin [periplasm] | several | - | WP_020017466.1 | -
Sn-glycerol-3-phosphoethanolamine transport via ABC system (periplasm) | ATP [cytosol] + H2O [cytosol] + Sn-Glycero-3-phosphoethanolamine [periplasm] -> ADP [cytosol] + Sn-Glycero-3-phosphoethanolamine [cytosol] + H+ [cytosol] + Phosphate [cytosol] | several | - | WP_020013607.1 and WP_020014990.1 and WP_020015885.1 and WP_020017166.1 | -
Sn-glycerol-3-phosphoglycerol transport via ABC system (periplasm) | ATP [cytosol] + H2O [cytosol] + Glycerophosphoglycerol [periplasm] -> ADP [cytosol] + Glycerophosphoglycerol [cytosol] + H+ [cytosol] + Phosphate [cytosol] | several | - | WP_020013607.1 and WP_020014990.1 and WP_020015885.1 and WP_020017166.1 | -
D-galactose transport via ABC system (periplasm) | ATP [cytosol] + H2O [cytosol] + D-Galactose [periplasm] -> ADP [cytosol] + D-Galactose [cytosol] + H+ [cytosol] + Phosphate [cytosol] | several | 3.6.3.17 | (WP_020015984.1 and WP_020015985.1 and WP_026365810.1 and WP_026365811.1) or (WP_020015985.1 and WP_026365810.1 and WP_026365811.1 and WP_084467959.1) | -
D-glucose transport via ABC system (periplasm) | ATP [cytosol] + H2O [cytosol] + D-Glucose [periplasm] -> ADP [cytosol] + D-Glucose [cytosol] + H+ [cytosol] + Phosphate [cytosol] | several | 3.6.3.17 | WP_020015177.1 and WP_020015178.1 and WP_020015179.1 and WP_020015885.1 | -
D-gluconate transport via proton symport, reversible (periplasm) | D-Gluconate [periplasm] + H+ [periplasm] <-> D-Gluconate [cytosol] + H+ [cytosol] | several | - | WP_020015151.1 | -
D-glucose transport in via proton symport (periplasm) | D-Glucose [periplasm] + H+ [periplasm] -> D-Glucose [cytosol] + H+ [cytosol] | several | - | WP_020015776.1 | -
D-glucuronate transport via proton symport, reversible (periplasm) | D-Glucuronate [periplasm] + H+ [periplasm] <-> D-Glucuronate [cytosol] + H+ [cytosol] | several | - | WP_033325752.1 | -
Sn-Glycerol 3-phosphate transport via ABC system (periplasm) | ATP [cytosol] + H2O [cytosol] + Glycerol 3-phosphate [periplasm] -> ADP [cytosol] + Glycerol 3-phosphate [cytosol] + H+ [cytosol] + Phosphate [cytosol] | several | 3.6.3.20 | WP_020013607.1 and WP_020014990.1 and WP_020015885.1 and WP_020017166.1 | -
Glycolate transport via proton symport, reversible (periplasm) | Glycolate [periplasm] + H+ [periplasm] <-> Glycolate [cytosol] + H+ [cytosol] | several | - | WP_020012918.1 | -
Glycerol transport via channel (periplasm) | Glycerol [cytosol] <-> Glycerol [periplasm] | several | - | none (spontaneous) | -
H2O transport via diffusion (periplasm) | H2O [periplasm] <-> H2O [cytosol] | several | - | WP_020016012.1 or WP_084468194.1 (can also be spontaneous) | -
Hydrogen transport diffusion (periplasm) | H2 [periplasm] <-> H2 [cytosol] | several | - | none (spontaneous) | -
Hexanoate transport via proton symport, reversible (periplasm) | H+ [periplasm] + Hexanoate (n-C6:0) [periplasm] <-> H+ [cytosol] + Hexanoate (n-C6:0) [cytosol] | several | - | - | -
L-histidine transport via ABC system (periplasm) | ATP [cytosol] + H2O [cytosol] + L-Histidine [periplasm] -> ADP [cytosol] + H+ [cytosol] + L-Histidine [cytosol] + Phosphate [cytosol] | several | 3.6.3.21 | (WP_020014794.1 and WP_020017227.1) or (WP_020017417.1 and WP_020017418.1 and WP_020017419.1 and WP_020017420.1 and WP_026366045.1) | -
L-histidine reversible transport via proton symport (periplasm) | H+ [periplasm] + L-Histidine [periplasm] <-> H+ [cytosol] + L-Histidine [cytosol] | several | - | - | -
ICITt kt | H+ [periplasm] + Isocitrate [periplasm] <-> H+ [cytosol] + Isocitrate [cytosol] | several | - | WP_020015466.1 | -
L-isoleucine transport via ABC system (periplasm) | ATP [cytosol] + H2O [cytosol] + L-Isoleucine [periplasm] -> ADP [cytosol] + H+ [cytosol] + L-Isoleucine [cytosol] + Phosphate [cytosol] | several | - | WP_020016528.1 and WP_020016530.1 and WP_020017418.1 and WP_020017459.1 and WP_051109350.1 | -
Isethionate transport via ABC system (periplasm) | ATP [cytosol] + H2O [cytosol] + Isethionic acid [periplasm] -> ADP [cytosol] + H+ [cytosol] + Isethionic acid [cytosol] + Phosphate [cytosol] | several | - | (WP_020013813.1 and WP_020014467.1 and WP_026365398.1) or (WP_020017436.1 and WP_020017437.1 and WP_033327775.1) | -
Lactose transport via proton aniport (periplasm) | Lactose [cytosol] + H+ [periplasm] -> H+ [cytosol] + Lactose [periplasm] | several | - | WP_020015494.1 or WP_020017423.1 | -
L-leucine transport via ABC system (periplasm) | ATP [cytosol] + H2O [cytosol] + L-Leucine [periplasm] -> ADP [cytosol] + H+ [cytosol] + L-Leucine [cytosol] + Phosphate [cytosol] | several | - | (WP_020016528.1 and WP_020016530.1 and WP_020017418.1 and WP_020017459.1 and WP_051109350.1) or (WP_020017417.1 and WP_020017418.1 and WP_020017419.1 and WP_020017420.1 and WP_026366045.1) | -
Methanol reversible transport via diffusion (periplasm) | Methanol [periplasm] <-> Methanol [cytosol] | several | - | none (spontaneous) | -
Manganese (Mn+2) transport in via proton symport (periplasm) | H+ [periplasm] + Mn2+ [periplasm] -> H+ [cytosol] + Mn2+ [cytosol] | several | - | WP_020017823.1 | -
Methanesulfonate transport via ABC system (periplasm) | ATP [cytosol] + H2O [cytosol] + Methanesulfonate [periplasm] -> ADP [cytosol] + H+ [cytosol] + Methanesulfonate [cytosol] + Phosphate [cytosol] | several | - | WP_020017436.1 and WP_020017437.1 and WP_033327775.1 | -
Oxalate:Formate antiporter (periplasm) | Formate [cytosol] + Oxalate [periplasm] <-> Oxalate [cytosol] + Formate [periplasm] | several | - | - | -
Phosphatidate transport via ABC system (n-C12:0, periplasm) | ATP [cytosol] + H2O [cytosol] + 1,2-didodecanoyl-sn-glycerol 3-phosphate [cytosol] -> ADP [cytosol] + H+ [cytosol] + Phosphate [cytosol] + 1,2-didodecanoyl-sn-glycerol 3-phosphate [periplasm] | several | - | WP_020013097.1 or WP_020014763.1 | -
Phosphatidate transport via ABC system (n-C16:0, periplasm) | ATP [cytosol] + H2O [cytosol] + 1,2-dihexadecanoyl-sn-glycerol 3-phosphate [cytosol] -> ADP [cytosol] + H+ [cytosol] + Phosphate [cytosol] + 1,2-dihexadecanoyl-sn-glycerol 3-phosphate [periplasm] | several | - | WP_020013097.1 or WP_020014763.1 | -
Phosphatidate transport via ABC system (n-C16:1, periplasm) | ATP [cytosol] + H2O [cytosol] + 1,2-dihexadec-9-enoyl-sn-glycerol 3-phosphate [cytosol] -> ADP [cytosol] + H+ [cytosol] + Phosphate [cytosol] + 1,2-dihexadec-9-enoyl-sn-glycerol 3-phosphate [periplasm] | several | - | WP_020013097.1 or WP_020014763.1 | -
Phosphatidate transport via ABC system (n-C18:1, periplasm) | ATP [cytosol] + H2O [cytosol] + 1,2-dioctadec-11-enoyl-sn-glycerol 3-phosphate [cytosol] -> ADP [cytosol] + H+ [cytosol] + Phosphate [cytosol] + 1,2-dioctadec-11-enoyl-sn-glycerol 3-phosphate [periplasm] | several | - | WP_020013097.1 or WP_020014763.1 | -
Phosphatidylethanolamine transport via ABC system (n-C12:0, periplasm) | ATP [cytosol] + H2O [cytosol] + Phosphatidylethanolamine (didodecanoyl, n-C12:0) [cytosol] -> ADP [cytosol] + H+ [cytosol] + Phosphate [cytosol] + Phosphatidylethanolamine (didodecanoyl, n-C12:0) [periplasm] | several | - | WP_020013097.1 or WP_020013158.1 or WP_020014763.1 | -
Phosphatidylethanolamine transport via ABC system (n-C14:0, periplasm) | ATP [cytosol] + H2O [cytosol] + Phosphatidylethanolamine (ditetradecanoyl, n-C14:0) [cytosol] -> ADP [cytosol] + H+ [cytosol] + Phosphate [cytosol] + Phosphatidylethanolamine (ditetradecanoyl, n-C14:0) [periplasm] | several | - | WP_020013097.1 or WP_020014763.1 | -
Phosphatidylethanolamine transport via ABC system (n-C14:1, periplasm) | ATP [cytosol] + H2O [cytosol] + Phosphatidylethanolamine (ditetradec-7-enoyl, n-C14:1) [cytosol] -> ADP [cytosol] + H+ [cytosol] + Phosphate [cytosol] + Phosphatidylethanolamine (ditetradec-7-enoyl, n-C14:1) [periplasm] | several | - | WP_020013097.1 or WP_020014763.1 | -
Phosphatidylethanolamine transport via ABC system (n-C16:0, periplasm) | ATP [cytosol] + H2O [cytosol] + Phosphatidylethanolamine (dihexadecanoyl, n-C16:0) [cytosol] -> ADP [cytosol] + H+ [cytosol] + Phosphate [cytosol] + Phosphatidylethanolamine (dihexadecanoyl, n-C16:0) [periplasm] | several | - | WP_020013097.1 or WP_020013158.1 or WP_020014763.1 | -
Phosphatidylethanolamine transport via ABC system (n-C16:1, periplasm) | ATP [cytosol] + H2O [cytosol] + Phosphatidylethanolamine (dihexadec-9enoyl, n-C16:1) [cytosol] -> ADP [cytosol] + H+ [cytosol] + Phosphate [cytosol] + Phosphatidylethanolamine (dihexadec-9enoyl, n-C16:1) [periplasm] | several | - | WP_020013097.1 or WP_020013158.1 or WP_020014763.1 | -
Phosphatidylethanolamine transport via ABC system (n-C18:0, periplasm) | ATP [cytosol] + H2O [cytosol] + Phosphatidylethanolamine (dioctadecanoyl, n-C18:0) [cytosol] -> ADP [cytosol] + H+ [cytosol] + Phosphate [cytosol] + Phosphatidylethanolamine (dioctadecanoyl, n-C18:0) [periplasm] | several | - | WP_020013097.1 or WP_020013158.1 or WP_020014763.1 | -
Phosphatidylethanolamine transport via ABC system (n-C18:1, periplasm) | ATP [cytosol] + H2O [cytosol] + Phosphatidylethanolamine (dioctadec-11-enoyl, n-C18:1) [cytosol] -> ADP [cytosol] + H+ [cytosol] + Phosphate [cytosol] + Phosphatidylethanolamine (dioctadec-11-enoyl, n-C18:1) [periplasm] | several | - | WP_020013097.1 or WP_020013158.1 or WP_020014763.1 | -
Phosphatidylglycerol transport via ABC system (n-C12:0, periplasm) | ATP [cytosol] + H2O [cytosol] + Phosphatidylglycerol (didodecanoyl, n-C12:0) [cytosol] -> ADP [cytosol] + H+ [cytosol] + Phosphate [cytosol] + Phosphatidylglycerol (didodecanoyl, n-C12:0) [periplasm] | several | - | WP_020013097.1 or WP_020014763.1 | -
Phosphatidylglycerol transport via ABC system (n-C14:0, periplasm) | ATP [cytosol] + H2O [cytosol] + Phosphatidylglycerol (ditetradecanoyl, n-C14:0) [cytosol] -> ADP [cytosol] + H+ [cytosol] + Phosphate [cytosol] + Phosphatidylglycerol (ditetradecanoyl, n-C14:0) [periplasm] | several | - | WP_020013097.1 or WP_020014763.1 | -
Phosphatidylglycerol transport via ABC system (n-C14:1, periplasm) | ATP [cytosol] + H2O [cytosol] + Phosphatidylglycerol (ditetradec-7-enoyl, n-C14:1) [cytosol] -> ADP [cytosol] + H+ [cytosol] + Phosphate [cytosol] + Phosphatidylglycerol (ditetradec-7-enoyl, n-C14:1) [periplasm] | several | - | WP_020013097.1 or WP_020014763.1 | -
Phosphatidylglycerol transport via ABC system (n-C16:0, periplasm) | ATP [cytosol] + H2O [cytosol] + Phosphatidylglycerol (dihexadecanoyl, n-C16:0) [cytosol] -> ADP [cytosol] + H+ [cytosol] + Phosphate [cytosol] + Phosphatidylglycerol (dihexadecanoyl, n-C16:0) [periplasm] | several | - | WP_020013097.1 or WP_020014763.1 | -
Phosphatidylglycerol transport via ABC system (n-C16:1, periplasm) | ATP [cytosol] + H2O [cytosol] + Phosphatidylglycerol (dihexadec-9-enoyl, n-C16:1) [cytosol] -> ADP [cytosol] + H+ [cytosol] + Phosphate [cytosol] + Phosphatidylglycerol (dihexadec-9-enoyl, n-C16:1) [periplasm] | several | - | WP_020013097.1 or WP_020014763.1 | -
Phosphatidylglycerol transport via ABC system (n-C18:1, periplasm) | ATP [cytosol] + H2O [cytosol] + Phosphatidylglycerol (dioctadec-11-enoyl, n-C18:1) [cytosol] -> ADP [cytosol] + H+ [cytosol] + Phosphate [cytosol] + Phosphatidylglycerol (dioctadec-11-enoyl, n-C18:1) [periplasm] | several | - | WP_020013097.1 or WP_020014763.1 | -
Phosphatidylglycerophosphate transport via ABC system (n-C16:0, periplasm) | ATP [cytosol] + H2O [cytosol] + Phosphatidylglycerophosphate (dihexadecanoyl, n-C16:0) [cytosol] -> ADP [cytosol] + H+ [cytosol] + Phosphate [cytosol] + Phosphatidylglycerophosphate (dihexadecanoyl, n-C16:0) [periplasm] | several | - | WP_020013097.1 or WP_020013158.1 or WP_020014763.1 | -
Protoheme transport via ABC system (periplasm) | ATP [cytosol] + H2O [cytosol] + Protoheme [cytosol] -> ADP [cytosol] + H+ [cytosol] + Phosphate [cytosol] + Protoheme [periplasm] | several | 3.6.3.41 | - | -
Inorganic diphosphatase (one proton translocation) (periplasm) | H2O [cytosol] + Diphosphate [cytosol] -> 2 Phosphate [cytosol] + H+ [periplasm] | several | 3.6.1.1 | WP_026365775.1 | -
H+/Propionate symporter (periplasm) | H+ [periplasm] + Propionate (n-C3:0) [periplasm] -> H+ [cytosol] + Propionate (n-C3:0) [cytosol] | several | - | WP_020013253.1 | -
Na+/Propionate symporter (periplasm) | Sodium [periplasm] + Propionate (n-C3:0) [periplasm] -> Sodium [cytosol] + Propionate (n-C3:0) [cytosol] | several | - | WP_020013253.1 | -
L-proline transport via ABC system (periplasm) | ATP [cytosol] + H2O [cytosol] + L-Proline [periplasm] -> ADP [cytosol] + H+ [cytosol] + Phosphate [cytosol] + L-Proline [cytosol] | several | - | (WP_020013782.1 and WP_020015040.1) or (WP_020017417.1 and WP_020017418.1 and WP_020017419.1 and WP_020017420.1 and WP_026366045.1) | -
L-Prolinylglycine (Pro-Gly) transport via ABC system (periplasm) | ATP [cytosol] + H2O [cytosol] + L-Prolinylglycine [periplasm] -> ADP [cytosol] + H+ [cytosol] + Phosphate [cytosol] + L-Prolinylglycine [cytosol] | several | - | WP_020014757.1 and WP_020017074.1 and WP_020017075.1 and WP_020017680.1 and WP_026365580.1 | -
Pyruvate transport via sodium symport | Sodium [periplasm] + Pyruvate [periplasm] -> Sodium [cytosol] + Pyruvate [cytosol] | several | - | WP_020013253.1 | -
D-ribose transport via ABC system (periplasm) | ATP [cytosol] + H2O [cytosol] + D-Ribose [periplasm] -> ADP [cytosol] + H+ [cytosol] + Phosphate [cytosol] + D-Ribose [cytosol] | several | 3.6.3.17 | WP_033325797.1 or (WP_020015984.1 and WP_020015985.1 and WP_026365810.1) or (WP_020014379.1 and WP_020014409.1 and WP_020016391.1 and WP_033325797.1) or (WP_020014379.1 and WP_020016391.1 and WP_020016719.1 and WP_033325797.1) or (WP_020015984.1 and WP_020015985.1 and WP_026365810.1 and WP_026365811.1) or (WP_020015985.1 and WP_026365810.1 and WP_026365811.1 and WP_084467959.1) | -
Salmochelin S4 transport via ABC system periplasm | ATP [cytosol] + H2O [cytosol] + Salmochelin-S4 [cytosol] -> ADP [cytosol] + H+ [cytosol] + Phosphate [cytosol] + Salmochelin-S4 [periplasm] | several | - | WP_020015265.1 | -
L-serine reversible transport via proton symport (periplasm) | H+ [periplasm] + L-Serine [periplasm] <-> H+ [cytosol] + L-Serine [cytosol] | several | - | - | -
Shikimate transport in via proton symport (periplasm) | H+ [periplasm] + Shikimate [periplasm] -> H+ [cytosol] + Shikimate [cytosol] | several | - | WP_020014424.1 or WP_020016536.1 | -
Sulfoacetate transport via ABC system (periplasm) | ATP [cytosol] + H2O [cytosol] + Sulfoacetate [periplasm] -> ADP [cytosol] + H+ [cytosol] + Phosphate [cytosol] + Sulfoacetate [cytosol] | several | - | WP_020017436.1 and WP_020017437.1 and WP_033327775.1 | -
Taurine transport via ABC system (periplasm) | ATP [cytosol] + H2O [cytosol] + Taurine [periplasm] -> ADP [cytosol] + H+ [cytosol] + Phosphate [cytosol] + Taurine [cytosol] | several | 3.6.3.36 | (WP_020013813.1 and WP_020014467.1 and WP_026365398.1) or (WP_020017436.1 and WP_020017437.1 and WP_033327775.1) | -
Thymidine transport in via proton symport (periplasm) | H+ [periplasm] + Thymidine [periplasm] <-> H+ [cytosol] + Thymidine [cytosol] | several | - | - | -
L-threonine transport via ABC system (periplasm) | ATP [cytosol] + H2O [cytosol] + L-Threonine [periplasm] -> ADP [cytosol] + H+ [cytosol] + Phosphate [cytosol] + L-Threonine [cytosol] | several | - | WP_020016528.1 and WP_020016530.1 and WP_020017418.1 and WP_020017459.1 and WP_051109350.1 | -
L-threonine reversible transport via proton symport (periplasm) | H+ [periplasm] + L-Threonine [periplasm] <-> H+ [cytosol] + L-Threonine [cytosol] | several | - | - | -
UHBZ1t LPAREN pp RPAREN | H+ [periplasm] + 4-Hydroxybenzoate [periplasm] <-> 4-Hydroxybenzoate [cytosol] + H+ [cytosol] | several | - | WP_020017487.1 | -
Uracil transport in via proton symport (periplasm) | H+ [periplasm] + Uracil [periplasm] -> H+ [cytosol] + Uracil [cytosol] | several | - | WP_020017834.1 | -
L-valine transport via ABC system (periplasm) | ATP [cytosol] + H2O [cytosol] + L-Valine [periplasm] -> ADP [cytosol] + H+ [cytosol] + Phosphate [cytosol] + L-Valine [cytosol] | several | - | WP_020016528.1 and WP_020016530.1 and WP_020017418.1 and WP_020017459.1 and WP_051109350.1 | -
Vanillateproton symport transport | H+ [periplasm] + Vanillate [periplasm] <-> H+ [cytosol] + Vanillate [cytosol] | several | - | WP_020013013.1 | -
Vanillinproton symport transport | H+ [periplasm] + Vanillin [periplasm] <-> H+ [cytosol] + Vanillin [cytosol] | several | - | WP_020013013.1 | -
Xanthosine transport via proton symport (periplasm) | H+ [periplasm] + Xanthosine [periplasm] <-> H+ [cytosol] + Xanthosine [cytosol] | several | - | - | -
4-aminobutyrate transport in via proton symport (periplasm) | 4-Aminobutanoate [periplasm] + H+ [periplasm] -> 4-Aminobutanoate [cytosol] + H+ [cytosol] | several | - | WP_020017447.1 | -
4-aminobutyrate/glutamate antiport (periplasm) | 4-Aminobutanoate [cytosol] + L-Glutamate [periplasm] <-> L-Glutamate [cytosol] + 4-Aminobutanoate [periplasm] | several | - | WP_020017169.1 | -
L-arginine transport via ABC system (periplasm) | ATP [cytosol] + H2O [cytosol] + L-Arginine [periplasm] -> ADP [cytosol] + L-Arginine [cytosol] + H+ [cytosol] + Phosphate [cytosol] | several | 3.6.3.21 | WP_020014794.1 and WP_020017227.1 | -
Arginine/ornithine antiporter (periplasm) | Ornithine [cytosol] + L-Arginine [periplasm] <-> L-Arginine [cytosol] + Ornithine [periplasm] | several | - | WP_020013989.1 | -
L-arginine transport out via proton antiport (cytoplasm to periplasm) | L-Arginine [cytosol] + H+ [periplasm] -> H+ [cytosol] + L-Arginine [periplasm] | several | - | WP_020013315.1 or WP_020013317.1 | -
Citrate transport out via proton antiport (periplasm) | Citrate [cytosol] + H+ [periplasm] -> H+ [cytosol] + Citrate [periplasm] | several | - | - | -
CITt kt | Citrate [periplasm] + H+ [periplasm] -> Citrate [cytosol] + H+ [cytosol] | several | - | WP_020015466.1 | -
L-cysteine uptake via ABC system (periplasm) | ATP [cytosol] + H2O [cytosol] + L-Cysteine [periplasm] -> ADP [cytosol] + L-Cysteine [cytosol] + H+ [cytosol] + Phosphate [cytosol] | several | 3.6.3.21 | WP_020014795.1 and WP_020014796.1 and WP_020017229.1 | -
L-cysteine export via facilitated transport | L-Cysteine [cytosol] -> L-Cysteine [periplasm] | several | - | WP_020018031.1 | -
Glutathione export via ABC system (cytoplasm to periplasm) | ATP [cytosol] + Reduced glutathione [cytosol] + H2O [cytosol] -> ADP [cytosol] + H+ [cytosol] + Phosphate [cytosol] + Reduced glutathione [periplasm] | several | - | WP_020016203.1 | -
Reduced glutathione via ABC system (periplasm) | ATP [cytosol] + H2O [cytosol] + Reduced glutathione [periplasm] -> ADP [cytosol] + Reduced glutathione [cytosol] + H+ [cytosol] + Phosphate [cytosol] | several | - | (WP_020013380.1 and WP_020014758.1 and WP_020017678.1 and WP_020017679.1) or (WP_020014758.1 and WP_020017678.1 and WP_020017679.1 and WP_084468412.1) | -
L-lysine transport via ABC system (periplasm) | ATP [cytosol] + H2O [cytosol] + L-Lysine [periplasm] -> ADP [cytosol] + H+ [cytosol] + L-Lysine [cytosol] + Phosphate [cytosol] | several | 3.6.3.21 | WP_020014794.1 and WP_020017227.1 | -
L-lysine transport out via proton antiport (cytoplasm to periplasm) | L-Lysine [cytosol] + H+ [periplasm] -> H+ [cytosol] + L-Lysine [periplasm] | several | - | WP_020013315.1 or WP_020013317.1 or WP_020014370.1 | -
Melibiose transport in via symport (periplasm) | H+ [periplasm] + Melibiose [periplasm] -> H+ [cytosol] + Melibiose [cytosol] | several | - | WP_020015309.1 | -
Melibiose transport in via antiport (periplasm) | Melibiose [cytosol] + H+ [periplasm] -> H+ [cytosol] + Melibiose [periplasm] | several | - | WP_020015494.1 or WP_020017423.1 | -